# Nicotinate and nicotinamide metabolism - Cronobacter condimenti
KEGG pathway ccon00760
Organism: Cronobacter condimenti (Prokaryotes > Bacteria > Enterobacteria > Cronobacter)
Derived from the reference map by orthology, which does not show that the pathway is active here.
Class: Metabolism > Metabolism of cofactors and vitamins

[NAD biosynthesis, aspartate => quinolinate => NAD (module M00115, complete in this genome)]
Step 1: L-Aspartate => Iminoaspartate. L-Aspartate + Oxygen <=> Iminoaspartate + Hydrogen peroxide (R00481, EC 1.4.3.16). Catalysed by L-aspartate oxidase: AFK62_14995.
Step 2: Iminoaspartate => Quinolinate. Quinolinate + 2 H2O + Orthophosphate <=> Iminoaspartate + Glycerone phosphate (R04292, EC 2.5.1.72). Catalysed by quinolinate synthase: AFK62_06235.
Step 3: Quinolinate => Nicotinate D-ribonucleotide. Nicotinate D-ribonucleotide + Diphosphate + CO2 <=> Quinolinate + 5-Phospho-alpha-D-ribose 1-diphosphate (R03348, EC 2.4.2.19). Catalysed by nicotinate-nucleotide pyrophosphorylase (carboxylating): AFK62_03750.
Step 4: Nicotinate D-ribonucleotide <=> Deamino-NAD+. ATP + Nicotinate D-ribonucleotide <=> Diphosphate + Deamino-NAD+ (R03005, EC 2.7.7.1, 2.7.7.18). Catalysed by nicotinate-nucleotide adenylyltransferase: AFK62_05820; HTH-type transcriptional regulator, transcriptional repressor of NAD biosynthesis genes: AFK62_03155.
Step 5: Deamino-NAD+ => NAD+. ATP + Deamino-NAD+ + Ammonia <=> AMP + Diphosphate + NAD+ (R00189, EC 6.3.1.5). Catalysed by NAD+ synthase: nadE (AFK62_08340).

[Further reactions]
* Succinate semialdehyde => Succinate. Succinate semialdehyde + NAD+ + H2O <=> Succinate + NADH + H+ (R00713, EC 1.2.1.16, 1.2.1.24). Catalysed by succinate-semialdehyde dehydrogenase / glutarate-semialdehyde dehydrogenase: gabD (AFK62_01985); succinate-semialdehyde dehydrogenase: AFK62_09750.
* Succinate semialdehyde => Succinate. Succinate semialdehyde + NADP+ + H2O <=> Succinate + NADPH + H+ (R00714, EC 1.2.1.16, 1.2.1.79). Catalysed by succinate-semialdehyde dehydrogenase / glutarate-semialdehyde dehydrogenase: gabD; succinate-semialdehyde dehydrogenase: AFK62_09750.
* Nicotinate D-ribonucleotide <=> Nicotinate. Nicotinate D-ribonucleotide + Diphosphate + ADP + Orthophosphate <=> Nicotinate + 5-Phospho-alpha-D-ribose 1-diphosphate + ATP + H2O + H+ (R01724, EC 6.3.4.21). Catalysed by nicotinate phosphoribosyltransferase: AFK62_07125.
* Nicotinate D-ribonucleotide => Nicotinate D-ribonucleoside. Nicotinate D-ribonucleotide + H2O <=> Nicotinate D-ribonucleoside + Orthophosphate (R03346, EC 3.1.3.5). Catalysed by 5'-nucleotidase: AFK62_05940; 5'/3'-nucleotidase: surE (AFK62_15650); 5'-nucleotidase / UDP-sugar diphosphatase: ushA (AFK62_05400).
* Nicotinate D-ribonucleoside <=> Nicotinate. Nicotinate D-ribonucleoside + Orthophosphate <=> Nicotinate + alpha-D-Ribose 1-phosphate + H+ (R02295, EC 2.4.2.1). Catalysed by purine-nucleoside phosphorylase: deoD (AFK62_03130).
* Deamino-NAD+ => Nicotinate D-ribonucleotide. Deamino-NAD+ + H2O <=> AMP + Nicotinate D-ribonucleotide (R03004, EC 3.6.1.22, 3.6.1.9). Catalysed by NAD+ diphosphatase: nudC (AFK62_01750); nucleoside triphosphate diphosphatase: mazG (AFK62_15765).
* Nicotinamide => Nicotinate. Nicotinamide + H2O <=> Nicotinate + Ammonia (R01268, EC 3.5.1.19). Catalysed by nicotinamidase/pyrazinamidase: AFK62_08250.
* NAD+ => Nicotinamide D-ribonucleotide. NAD+ + H2O <=> AMP + Nicotinamide D-ribonucleotide (R00103, EC 3.6.1.22, 3.6.1.9). Catalysed by NAD+ diphosphatase: nudC; nucleoside triphosphate diphosphatase: mazG.
* Nicotinamide D-ribonucleotide <=> NAD+. ATP + Nicotinamide D-ribonucleotide <=> Diphosphate + NAD+ (R00137, EC 2.7.7.1, 2.7.7.18). Catalysed by nicotinate-nucleotide adenylyltransferase: AFK62_05820; HTH-type transcriptional regulator, transcriptional repressor of NAD biosynthesis genes: AFK62_03155.
* NAD+ => NADP+. ATP + NAD+ <=> ADP + NADP+ (R00104, EC 2.7.1.23). Catalysed by NAD+ kinase: ppnK (AFK62_15195).
* NAD+ <=> NADP+. NADPH + NAD+ <=> NADP+ + NADH (R00112, EC 1.6.1.1). Catalysed by NAD(P) transhydrogenase: AFK62_01125.
* NAD+ => Nicotinamide. NAD+ + Histone N6-acetyl-L-lysine + H2O <=> Nicotinamide + Histone-L-lysine + O-Acetyl-ADP-ribose + H+ (R10633, EC 2.3.1.286). Catalysed by NAD-dependent protein deacetylase/lipoamidase: AFK62_07950.
* NAD+ => Nicotinamide. NAD+ + Protein N6-acetyl-L-lysine + H2O <=> Nicotinamide + Protein lysine + O-Acetyl-ADP-ribose + H+ (R10634, EC 2.3.1.286). Catalysed by NAD-dependent protein deacetylase/lipoamidase: AFK62_07950.
* NAD+ <=> NADP+. NADPH + NAD+ + H+ <=> NADP+ + NADH + H+ (R13176, EC 7.1.1.1). Catalysed by proton-translocating NAD(P)+ transhydrogenase subunit alpha: pntA (AFK62_09180); proton-translocating NAD(P)+ transhydrogenase subunit beta: pntB (AFK62_09185).
* Nicotinamide D-ribonucleotide <=> Nicotinamide. Nicotinamide D-ribonucleotide + Diphosphate <=> Nicotinamide + 5-Phospho-alpha-D-ribose 1-diphosphate (R01271, EC 2.4.2.12). Catalysed by nicotinamide phosphoribosyltransferase: AFK62_18380.
* Nicotinamide D-ribonucleotide => Nicotinate D-ribonucleotide. Nicotinamide D-ribonucleotide + H2O <=> Nicotinate D-ribonucleotide + Ammonia (R02322, EC 3.5.1.42). Catalysed by nicotinamide-nucleotide amidase: AFK62_15530.
* Nicotinamide D-ribonucleotide => Nicotinamide-beta-riboside. Nicotinamide D-ribonucleotide + H2O <=> Nicotinamide-beta-riboside + Orthophosphate (R02323, EC 3.1.3.5). Catalysed by 5'-nucleotidase: AFK62_05940; 5'/3'-nucleotidase: surE; 5'-nucleotidase / UDP-sugar diphosphatase: ushA.
* Nicotinamide-beta-riboside <=> Nicotinamide. Nicotinamide-beta-riboside + Orthophosphate <=> Nicotinamide + alpha-D-Ribose 1-phosphate (R02294, EC 2.4.2.1). Catalysed by purine-nucleoside phosphorylase: deoD.
* Nicotinamide-beta-riboside => Nicotinamide D-ribonucleotide. ATP + Nicotinamide-beta-riboside <=> ADP + Nicotinamide D-ribonucleotide (R02324, EC 2.7.1.22). Catalysed by HTH-type transcriptional regulator, transcriptional repressor of NAD biosynthesis genes: AFK62_03155.

[Modules complete in this genome]
* NAD biosynthesis, aspartate => quinolinate => NAD (M00115)
